Agmatine biosynthesis in Dyella tabacisoli

Class: Amine and polyamine biosynthesis. Proteins placed by automatic annotation (unreviewed entries).

Sub-pathway: agmatine from L-arginine
Step 1 of 1: arginine decarboxylase (EC 4.1.1.19). Genes: speA (DVJ77_15025, A0A369UKH9)
  L-arginine + H(+) = agmatine + CO2 [RHEA:17641]
